Organism: Phyllobacterium brassicacearum. Proteins placed by automatic annotation (unreviewed entries).

Sub-pathway: GMP from guanine
Step 1 of 1: hypoxanthine phosphoribosyltransferase (EC 2.4.2.8); xanthine phosphoribosyltransferase (EC 2.4.2.22). Genes: gpt (CU102_11900, A0A2P7BQE8)
  IMP + diphosphate = hypoxanthine + 5-phospho-alpha-D-ribose 1-diphosphate [RHEA:17973]
  GMP + diphosphate = guanine + 5-phospho-alpha-D-ribose 1-diphosphate [RHEA:25424]
  XMP + diphosphate = xanthine + 5-phospho-alpha-D-ribose 1-diphosphate [RHEA:10800]

Pathway: GMP biosynthesis via salvage pathway (purine metabolism) in Phyllobacterium brassicacearum.
